# axitinib pharmacokinetics pathway

Organism: Sus scrofa
Source: Rat Genome Database Pathway Ontology annotations
Evidence codes: ISO sequence orthology

The pathway of processing - absorption, distribution, metabolism or elimination - of axitinib, a receptor tyrosine kinase inhibitor used in the treatment of renal cell carcinoma and other tumors. Axitinib is a selective second generation inhibitor of vascular endothelial growth factor receptors 1, 2 and 3. Genetic variations can result in changes in the availability of the drug.

Genes annotated directly (4):
- CYP2C49 (cytochrome P450 family 2 subfamily C member 49): ISO PMID:22170007
- ABCB1 (ATP-binding cassette, sub-family B (MDR/TAP), member 1): ISO PMID:22170007
- CYP3A22 (cytochrome P450 family 3 subfamily A member 22): ISO PMID:22170007
- CYP1A2 (cytochrome P450 family 1 subfamily A member 2): ISO PMID:22170007

Identifier: PW:0001124
Parent terms: is a axitinib drug pathway
